DTTP biosynthesis in Urbifossiella limnaea

Class: Pyrimidine metabolism. Proteins placed by automatic annotation (unreviewed entries).

Member: thymidylate synthase (EC 2.1.1.45). Genes: thyA2 (ETAA1_54090, A0A517Y0W9)
  dUMP + (6R)-5,10-methylene-5,6,7,8-tetrahydrofolate = 7,8-dihydrofolate + dTMP [RHEA:12104]
